A KEGG organism pathway
Organism: Stenotrophomonas aracearum (Prokaryotes > Bacteria > other Gammaproteobacteria > Stenotrophomonas)
Genes are placed on KEGG's reference pathway by orthology. The organism may not use every step.
Only part of this genome's gene assignments is listed here.

## Genes
- ffs (PDM28_04475): signal recognition particle 4.5S RNA [K01983]
- secA (PDM28_03405): preprotein translocase subunit SecA [K03070; EC 7.4.2.8]
- secB (PDM28_00990): preprotein translocase subunit SecB [K03071]
- secE (PDM28_03925): preprotein translocase subunit SecE [K03073]
- secF (PDM28_07895): preprotein translocase subunit SecF [K03074]
- secG (PDM28_13180): preprotein translocase subunit SecG [K03075]
- secY (PDM28_04090): preprotein translocase subunit SecY [K03076]
- lepB (PDM28_01295): signal peptidase I [K03100; EC 3.4.21.89]
- lepB (PDM28_13945): signal peptidase I [K03100; EC 3.4.21.89]
- lspA (PDM28_05870): signal peptidase II [K03101; EC 3.4.23.36]
- lspA (PDM28_09375): signal peptidase II [K03101; EC 3.4.23.36]
- ffh (PDM28_05970): signal recognition particle subunit SRP54 [K03106; EC 3.6.5.4]
- ftsY (PDM28_07580): fused signal recognition particle receptor [K03110]
- tatA (PDM28_18985): sec-independent protein translocase protein TatA [K03116]
- tatB (PDM28_18980): sec-independent protein translocase protein TatB [K03117]
- tatC (PDM28_18975): sec-independent protein translocase protein TatC [K03118]
- yajC (PDM28_07885): preprotein translocase subunit YajC [K03210]
- yidC (PDM28_19250): YidC/Oxa1 family membrane protein insertase [K03217]

This pathway is Protein export - Stenotrophomonas aracearum.
KEGG pathway sarc03060
Class: Genetic Information Processing > Folding, sorting and degradation

The protein export is the active transport of proteins from the cytoplasm to the exterior of the cell, or to the periplasmic compartment in Gram-negative bacteria. The sec dependent pathway is the general protein export system that transports newly synthesized proteins into or across the cell membrane. The translocation channel is formed from a conserved trimeric membrane protein complex, called the Sec61/SecY complex. The twin-arginine translocation (Tat) pathway is another protein transport system that transports folded proteins in bacteria, archaea, and chloroplasts. Many Tat systems comprise three functionally different membrane proteins, TatA, TatB, and TatC, but TatA and TatE seem to have overlapping functions, with TatA having by far the more important role.
